One subsystem of 16bestgem Pylaiella littoralis, a genome-scale metabolic model of Pylaiella littoralis: 3 reactions and 22 genes.

- ethanol + NAD+ <-> acetaldehyde + NADH + H+ in the cytosol. Ethanol:NAD+ oxidoreductase, encoded by (P_littoralis_Contig428_19_2) or (P_littoralis_Contig270_70_1) or (P_littoralis_Contig263_90_1 and P_littoralis_Contig421_1_1) or (P_littoralis_Contig353_9_2) or (P_littoralis_Contig263_90_1) or (P_littoralis_Contig421_1_1) or (P_littoralis_Contig99_40_1).
- acetaldehyde + H2O + NAD+ -> acetate + NADH + 2 H+ in the cytosol. Acetaldehyde:NAD+ oxidoreductase, encoded by (P_littoralis_Contig535_15_1) or (P_littoralis_Contig623_53_1) or (P_littoralis_Contig258_78_1) or (P_littoralis_Contig66_168_3) or (P_littoralis_Contig1583_1_1) or (P_littoralis_Contig594_6_1) or (P_littoralis_Contig623_53_1 and P_littoralis_Contig594_6_1) or (P_littoralis_Contig968_8_1) or (P_littoralis_Contig229_39_2) or (P_littoralis_Contig598_23_2) or (P_littoralis_Contig176_8_3) or (P_littoralis_Contig28_140_3) or (P_littoralis_Contig65_62_3).
- coenzyme A + acetate + ATP <-> acetyl-CoA + diphosphate + AMP in the cytosol. Acetate:CoA ligase (AMP-forming), encoded by (P_littoralis_Contig407_21_4) or (P_littoralis_Contig75_113_1) or (P_littoralis_Contig221_72_1) or (P_littoralis_Contig54_175_1).

Genes: P_littoralis_Contig407_21_4, P_littoralis_Contig75_113_1, P_littoralis_Contig221_72_1, P_littoralis_Contig54_175_1, P_littoralis_Contig428_19_2, P_littoralis_Contig270_70_1, P_littoralis_Contig263_90_1, P_littoralis_Contig421_1_1, P_littoralis_Contig353_9_2, P_littoralis_Contig99_40_1, P_littoralis_Contig535_15_1, P_littoralis_Contig623_53_1, P_littoralis_Contig258_78_1, P_littoralis_Contig66_168_3, P_littoralis_Contig1583_1_1, P_littoralis_Contig594_6_1, P_littoralis_Contig968_8_1, P_littoralis_Contig229_39_2, P_littoralis_Contig598_23_2, P_littoralis_Contig176_8_3, P_littoralis_Contig28_140_3, P_littoralis_Contig65_62_3

Subsystem: ethanol degradation II